MapMan bin: Vesicle trafficking > post-Golgi trafficking > clathrin coated vesicle (CCV) machinery
Species: Amborella trichopoda
Database: MapMan bin assignment (PLAZA 5.0)
Identifier: 22.3.1
Parent bin: Vesicle trafficking > post-Golgi trafficking
Child terms with annotated genes: Vesicle trafficking > post-Golgi trafficking > clathrin coated vesicle (CCV) machinery > clathrin triskelion structure (2); Vesicle trafficking > post-Golgi trafficking > clathrin coated vesicle (CCV) machinery > AP-1 trans-Golgi network cargo adaptor complex (4); Vesicle trafficking > post-Golgi trafficking > clathrin coated vesicle (CCV) machinery > AP-2 cargo adaptor complex (4); Vesicle trafficking > post-Golgi trafficking > clathrin coated vesicle (CCV) machinery > AP-3 cargo adaptor complex (4); Vesicle trafficking > post-Golgi trafficking > clathrin coated vesicle (CCV) machinery > AP-4 vacuole cargo adaptor complex (4); Vesicle trafficking > post-Golgi trafficking > clathrin coated vesicle (CCV) machinery > AP-5 cargo adaptor complex (3); Vesicle trafficking > post-Golgi trafficking > clathrin coated vesicle (CCV) machinery > TPLATE cargo co-adaptor complex (8); Vesicle trafficking > post-Golgi trafficking > clathrin coated vesicle (CCV) machinery > CCV accessory factor activities (11); Vesicle trafficking > post-Golgi trafficking > clathrin coated vesicle (CCV) machinery > CCV plasma membrane detachment (1)

Vesicle trafficking > post-Golgi trafficking > clathrin coated vesicle (CCV) machinery > clathrin triskelion structure (2):
ATR0680G080 ATR0618G128

Vesicle trafficking > post-Golgi trafficking > clathrin coated vesicle (CCV) machinery > AP-1 trans-Golgi network cargo adaptor complex (4):
- ATR1149G054
- ATR0329G044
- ATR0585G117
- ATR1125G029

Vesicle trafficking > post-Golgi trafficking > clathrin coated vesicle (CCV) machinery > AP-2 cargo adaptor complex (4):
ATR0049G047 ATR0329G044 ATR0820G043 ATR1136G043

Vesicle trafficking > post-Golgi trafficking > clathrin coated vesicle (CCV) machinery > AP-3 cargo adaptor complex (4):
ATR0559G310 ATR0693G373 ATR0733G017 ATR1125G015

Vesicle trafficking > post-Golgi trafficking > clathrin coated vesicle (CCV) machinery > AP-4 vacuole cargo adaptor complex (4):
ATR0315G064 ATR0705G079 ATR0022G010 ATR0069G035

Vesicle trafficking > post-Golgi trafficking > clathrin coated vesicle (CCV) machinery > AP-5 cargo adaptor complex (3):
- ATR0564G294
- ATR0626G043
- ATR0697G203

Vesicle trafficking > post-Golgi trafficking > clathrin coated vesicle (CCV) machinery > TPLATE cargo co-adaptor complex (8):
- ATR0626G390
- ATR1120G077
- ATR0618G120
- ATR0620G123
- ATR0807G019
- ATR0723G085
- ATR0021G056
- ATR0693G284

Vesicle trafficking > post-Golgi trafficking > clathrin coated vesicle (CCV) machinery > CCV accessory factor activities (11):
ATR1098G052, ATR0317G085, ATR0661G133, ATR0568G166, ATR0598G210, ATR0733G170, ATR1136G185, ATR0626G108, ATR0624G021, ATR0661G307, ATR0705G117

Vesicle trafficking > post-Golgi trafficking > clathrin coated vesicle (CCV) machinery > CCV plasma membrane detachment (1):
- ATR1159G078
